Carnitine metabolism in Rhizobium etli CFN 42

Class: Amine and polyamine metabolism. Proteins placed by automatic annotation (unreviewed entries).

Member: carnitine 3-dehydrogenase (EC 1.1.1.108). Genes: RHE_PC00126 (Q2K1H2)
  carnitine + NAD(+) = 3-dehydrocarnitine + NADH + H(+) [RHEA:19265]
